Reactions with no subsystem in Listeria ivanovii (strain ATCC BAA-678 / PAM 55)
Subsystem of Path2Models BMID000000140283, a genome-scale metabolic model of Listeria ivanovii (strain ATCC BAA-678 / PAM 55). It holds 20 reactions and 29 genes.

reaction | equation | compartment | EC | gene rule | PMID
MNXR56677_i: succinate:acceptor oxidoreductase | AH2 + fumarate(2-) ⇌ succinate(2-) + an oxidized electron acceptor | intracellular | 1.3.99.1 | LIV_0289 | -
MNXR15065_i: R02508 | H(+) + succinate(2-) + cystathionine ⇌ L-cysteine zwitterion + O-succinyl-L-homoserinate(1-) | intracellular | 2.5.1.48 | LIV_1655 | -
MNXR15807_i: O3-acetyl-L-serine:thiosulfate 2-amino-2-carboxyethyltransferase (reducing, L-cysteine-forming) | H(+) + thioredoxin + trioxidosulfanidosulfate(1-) + O-acetyl-L-serine zwitterion ⇌ thioredoxin disulfide + acetate + L-cysteine zwitterion + HSO(3)(-) | intracellular | 2.5.1.47, 2.5.1.49, 4.2.99.8 | LIV_0193 or LIV_0525 | -
MNXR1171_i: citrate oxaloacetate-lyase (forming acetate from the pro-S carboxymethyl group of citrate) | citrate ⇌ acetate + oxaloacetate | intracellular | 4.1.3.6 | LIV_1523 | -
MNXR4427_i: methanol:hydrogen-peroxide oxidoreductase | 2 H2O + formaldehyde ⇌ methanol + hydrogen peroxide | intracellular | 1.11.1.21, 1.11.1.6, 1.11.1.7 | LIV_2729 | -
MNXR14767_i: Cystathionine L-homocysteine-lyase (deaminating) | H2O + cystathionine ⇌ homocysteine zwitterion + NH4(+) + pyruvate | intracellular | 4.4.1.8 | LIV_1654 or LIV_2281 | -
MNXR56370_i: 2-Acetolactate pyruvate-lyase (carboxylating) | pyruvate + 2-Hydroxyethyl-ThPP ⇌ H(+) + 2-acetyllactate + Thiamine diphosphate | intracellular | 2.2.1.6 | LIV_1965 or LIV_1966 or LIV_1987 | -
MNXR4132_i: pyruvate:NAD+ 2-oxidoreductase (CoA-acetylating) | CoA + pyruvate + NAD(+) ⇌ NADH(2-) + CO(2) + acetyl-CoA(4-) | intracellular | 1.2.1.-, 1.2.1.51, 1.2.4.1, 1.8.1.4, 2.3.1.12 | LIV_0997 or LIV_0998 or LIV_0999 or LIV_1000 or LIV_1322 or LIV_1357 or LIV_1897 | -
MNXR48676_i: Acetyl-CoA:carbon-dioxide ligase (ADP-forming) | acetyl-CoA(4-) + Carboxybiotin-carboxyl-carrier protein ⇌ malonyl-CoA(5-) + Holo-[carboxylase] | intracellular | 6.4.1.2 | LIV_1307 or LIV_1308 or LIV_1528 or LIV_1529 | -
MNXR48675_i: biotin-carboxyl-carrier-protein:carbon-dioxide ligase (ADP-forming) | ATP + bicarbonate + Holo-[carboxylase] ⇌ Carboxybiotin-carboxyl-carrier protein + ADP + phosphate | intracellular | 6.3.4.14 | LIV_1308 or LIV_1307 or LIV_1528 or LIV_1529 | -
MNXR48459_i: 3-methyl-2-oxobutanoate:[dihydrolipoyllysine-residue (2-methylpropanoyl)transferase] lipoyllysine 2-oxidoreductase (decarboxylating, acceptor-2-methylpropanoylating) | H(+) + 3-methyl-2-oxobutanoate + Enzyme N6-(lipoyl)lysine ⇌ CO(2) + [Dihydrolipoyllysine-residue (2-methylpropanoyl)transferase] S-(2-methylpropanoyl)dihydrolipoyllysine | intracellular | 1.2.4.4 | LIV_1323 or LIV_1324 | -
MNXR48658_i: (S)-3-Methyl-2-oxopentanoate:[dihydrolipoyllysine-residue (2-methylpropanoyl)transferase] lipoyllysine 2-oxidoreductase (decarboxylating, acceptor-2-methylpropanoylating) | H(+) + (S)-3-methyl-2-oxovalerate + Enzyme N6-(lipoyl)lysine ⇌ CO(2) + [Dihydrolipoyllysine-residue (2-methylpropanoyl)transferase] S-(2-methylbutanoyl)dihydrolipoyllysine | intracellular | 1.2.4.4 | LIV_1323 or LIV_1324 | -
MNXR48460_i: 4-methyl-2-oxopentanoate:[dihydrolipoyllysine-residue (2-methylpropanoyl)transferase] lipoyllysine 2-oxidoreductase (decarboxylating, acceptor-2-methylpropanoylating) | H(+) + 4-methyl-2-oxopentanoate + Enzyme N6-(lipoyl)lysine ⇌ CO(2) + [Dihydrolipoyllysine-residue (2-methylpropanoyl)transferase] S-(3-methylbutanoyl)dihydrolipoyllysine | intracellular | 1.2.4.4 | LIV_1323 or LIV_1324 | -
MNXR595_i: 2-Oxoglutarate dehydrogenase complex | CoA + 2-oxoglutarate + NAD(+) ⇌ NADH(2-) + CO(2) + succinyl-CoA(5-) | intracellular | 1.2.1.52, 1.2.4.2, 1.8.1.4, 2.3.1.61 | LIV_1000 or LIV_1322 | -
MNXR48458_i: 2-oxoglutarate:[dihydrolipoyllysine-residue succinyltransferase]-lipoyllysine 2-oxidoreductase (decarboxylating, acceptor-succinylating) | 2 H(+) + 2-oxoglutarate + Enzyme N6-(lipoyl)lysine ⇌ CO(2) + [Dihydrolipoyllysine-residue succinyltransferase] S-succinyldihydrolipoyllysine | intracellular | 1.2.4.2 | LIV_1000 or LIV_1322 | -
MNXR55423_i: R09094 | H(+) + formate ⇌ CO(2) + H2 | intracellular | - | LIV_2496 | -
MNXR5662_i: RXN-13158.c | NAD(+) + (2R,3S)-3-isopropylmalate(2-) ⇌ NADH(2-) + CO(2) + 4-methyl-2-oxopentanoate | intracellular | 1.1.1.85 | LIV_1969 | -
MNXR30608_i: citrate hydroxymutase | isocitrate(3-) ⇌ citrate | intracellular | 4.2.1.3 | LIV_1607 | -
MNXR6217_i: 3-isopropylmalate dehydratase | (2S)-2-isopropylmalate(2-) ⇌ (2R,3S)-3-isopropylmalate(2-) | intracellular | 4.2.1.33 | LIV_1970 or LIV_1971 | -
BIOMASS_REACTION | glycine + L-tyrosine zwitterion + L-aspartate(1-) + L-lysinium(1+) + L-threonine zwitterion + L-isoleucine zwitterion + L-leucine zwitterion + L-valine zwitterion + L-argininium(1+) + L-asparagine zwitterion + glutamate(1-) + L-glutamine zwitterion + L-proline + L-histidine zwitterion + L-alanine zwitterion + L-serine + L-cysteine zwitterion + L-methionine zwitterion + L-phenylalanine + L-tryptophan zwitterion + AMP + GMP(3-) + CMP + UMP(2-) + dAMP + dGMP(2-) + dCMP(2-) + dTMP + glycogen + ATP → ADP + phosphate + biomass | biomass | - | - | -

Genes: LIV_0289, LIV_1308, LIV_1307, LIV_1528, LIV_1529, LIV_0193, LIV_0525, LIV_1965, LIV_1966, LIV_1987, LIV_2729, LIV_1655, LIV_1654, LIV_2281, LIV_1323, LIV_1324, LIV_1607, LIV_0997, LIV_0998, LIV_0999, LIV_1000, LIV_1322, LIV_1357, LIV_1897, LIV_1523, LIV_2496, LIV_1969, LIV_1970, LIV_1971